Purine and Pyrimidine Biosynthesis in Pseudoalteromonas prydzensis DSM 14232
Subsystem of EMBL GEMs Pseudoalteromonas prydzensis DSM 14232, a genome-scale metabolic model of Pseudoalteromonas prydzensis DSM 14232. It holds 21 reactions and 22 genes.
The model file names no subsystems; reactions are grouped by the subsystem or pathway that their identifiers have in BiGG, VMH, KEGG or MetaCyc, so a group may be only a fragment of its pathway.

- L-Aspartate + GTP + IMP => N6-(1,2-Dicarboxyethyl)-AMP + GDP + 2 H+ + Phosphate in the cytosol. Adenylosuccinate synthase (EC 6.3.4.4), encoded by WP_064668193.1 or WP_064668329.1.
- N6-(1,2-Dicarboxyethyl)-AMP <=> AMP + Fumarate in the cytosol. Adenylsuccinate lyase (EC 4.3.2.2), encoded by WP_064666913.1.
- (S)-2-[5-Amino-1-(5-phospho-D-ribosyl)imidazole-4-carboxamido]succinate <=> 5-Amino-1-(5-Phospho-D-ribosyl)imidazole-4-carboxamide + Fumarate in the cytosol. Adenylosuccinate lyase (EC 4.3.2.2), encoded by WP_064666913.1.
- 10-Formyltetrahydrofolate + 5-Amino-1-(5-Phospho-D-ribosyl)imidazole-4-carboxamide <=> 5-Formamido-1-(5-phospho-D-ribosyl)imidazole-4-carboxamide + 5,6,7,8-Tetrahydrofolate in the cytosol. Phosphoribosylaminoimidazolecarboxamide formyltransferase (EC 2.1.2.3), encoded by WP_064665442.1.
- H2O + IMP <=> 5-Formamido-1-(5-phospho-D-ribosyl)imidazole-4-carboxamide in the cytosol. IMP cyclohydrolase (EC 3.5.4.10), encoded by WP_064665442.1.
- 10-Formyltetrahydrofolate + N1-(5-Phospho-D-ribosyl)glycinamide <=> N2-Formyl-N1-(5-phospho-D-ribosyl)glycinamide + H+ + 5,6,7,8-Tetrahydrofolate in the cytosol. Phosphoribosylglycinamide formyltransferase (EC 2.1.2.2), encoded by WP_064668334.1.
- ATP + N2-Formyl-N1-(5-phospho-D-ribosyl)glycinamide + L-Glutamine + H2O => ADP + 2-(Formamido)-N1-(5-phospho-D-ribosyl)acetamidine + L-Glutamate + H+ + Phosphate in the cytosol. Phosphoribosylformylglycinamidine synthase (EC 6.3.5.3), encoded by WP_064668035.1.
- ATP + 2-(Formamido)-N1-(5-phospho-D-ribosyl)acetamidine => ADP + 5-amino-1-(5-phospho-D-ribosyl)imidazole + 2 H+ + Phosphate in the cytosol. Phosphoribosylaminoimidazole synthase (EC 6.3.3.1), encoded by WP_064668333.1.
- L-Aspartate + Carbamoyl phosphate => N-Carbamoyl-L-aspartate + H+ + Phosphate in the cytosol. Aspartate carbamoyltransferase (EC 2.1.3.2), encoded by WP_016708672.1.
- (S)-Dihydroorotate + H2O <=> N-Carbamoyl-L-aspartate + H+ in the cytosol. Dihydroorotase (EC 3.5.2.3), encoded by WP_016708672.1 or WP_064665313.1 or WP_064668396.1.
- ATP + L-Glutamine + H2O + UTP => ADP + CTP + L-Glutamate + 2 H+ + Phosphate in the cytosol. CTP synthase (glutamine) (EC 6.3.4.2), encoded by WP_064666463.1.
- (S)-Dihydroorotate + Ubiquinone-8 => Orotate + Ubiquinol-8 in the cytosol. Dihydoorotic acid dehydrogenase (quinone8), encoded by WP_064666133.1.
- Orotidine 5'-phosphate + Diphosphate <=> Orotate + 5-Phospho-alpha-D-ribose 1-diphosphate in the cytosol. Orotate phosphoribosyltransferase (EC 2.4.2.10), encoded by WP_064667927.1.
- L-Glutamine + H2O + 5-Phospho-alpha-D-ribose 1-diphosphate => L-Glutamate + Diphosphate + 5-Phospho-beta-D-ribosylamine in the cytosol. Glutamine phosphoribosyldiphosphate amidotransferase (EC 2.4.2.14), encoded by WP_064665892.1.
- ATP + Glycine + 5-Phospho-beta-D-ribosylamine <=> ADP + N1-(5-Phospho-D-ribosyl)glycinamide + H+ + Phosphate in the cytosol. Phosphoribosylglycinamide synthase (EC 6.3.4.13), encoded by WP_064665440.1.
- (S)-Dihydroorotate + Menaquinone 8 => Menaquinol 8 + Orotate in the cytosol. Dihydroorotic acid (menaquinone-8), encoded by WP_064666133.1.
- H2O + IMP + NAD+ => H+ + NADH + Xanthosine 5'-phosphate in the cytosol. IMP dehydrogenase (EC 1.1.1.205), encoded by WP_064665494.1 or WP_064665573.1 or WP_064666850.1.
- ATP + Ammonium + Xanthosine 5'-phosphate => AMP + GMP + 2 H+ + Diphosphate in the cytosol. GMP synthase (EC 6.3.5.2), encoded by WP_064666671.1.
- ATP + L-Glutamine + H2O + Xanthosine 5'-phosphate => AMP + L-Glutamate + GMP + 2 H+ + Diphosphate in the cytosol. GMP synthase (EC 6.3.5.2), encoded by WP_064665574.1 or WP_064666671.1.
- H+ + Orotidine 5'-phosphate => CO2 + UMP in the cytosol. Orotidine-5'-phosphate decarboxylase (EC 4.1.1.23), encoded by WP_064666288.1.
- 5-amino-1-(5-phospho-D-ribosyl)imidazole-4-carboxylate + L-Aspartate + ATP => (S)-2-[5-Amino-1-(5-phospho-D-ribosyl)imidazole-4-carboxamido]succinate + ADP + H+ + Phosphate in the cytosol. Phosphoribosylaminoimidazolesuccinocarboxamide synthase (EC 6.3.2.6), encoded by WP_064667993.1.

Genes: WP_064666913.1, WP_064668193.1, WP_064668329.1, WP_064665442.1, WP_016708672.1, WP_064666463.1, WP_064666133.1, WP_064665313.1, WP_064668396.1, WP_064668334.1, WP_064665892.1, WP_064666671.1, WP_064665574.1, WP_064665494.1, WP_064665573.1, WP_064666850.1, WP_064666288.1, WP_064667927.1, WP_064665440.1, WP_064668333.1, WP_064667993.1, WP_064668035.1